One subsystem of EMBL GEMs Frankia symbiont of Datisca glomerata 4085684, a genome-scale metabolic model of Frankia symbiont of Datisca glomerata 4085684: 20 reactions and 18 genes.
The model file names no subsystems; reactions are grouped by the subsystem or pathway that their identifiers have in BiGG, VMH, KEGG or MetaCyc, so a group may be only a fragment of its pathway.

1. 3-deoxy-D-arabino-heptulosonate 7-phosphate synthetase, EC 2.5.1.54
   D-Erythrose 4-phosphate + H2O + Phosphoenolpyruvate => 2-Dehydro-3-deoxy-D-arabino-heptonate 7-phosphate + Phosphate  (cytosol)
   Genes: WP_013874349.1

2. 3-dehydroquinate synthase, EC 4.2.3.4
   2-Dehydro-3-deoxy-D-arabino-heptonate 7-phosphate => 3-Dehydroquinate + Phosphate  (cytosol)
   Genes: WP_013874521.1

3. 3-dehydroquinate dehydratase, irreversible, EC 4.2.1.10
   3-Dehydroquinate => 3-Dehydroshikimate + H2O  (cytosol)
   Genes: WP_013874520.1

4. Shikimate dehydrogenase, EC 1.1.1.282
   3-Dehydroshikimate + H+ + NADPH <=> NADP+ + Shikimate  (cytosol)
   Genes: WP_013874525.1

5. Shikimate kinase, EC 2.7.1.71
   ATP + Shikimate => ADP + H+ + Shikimate 5-phosphate  (cytosol)
   Genes: WP_013874522.1

6. 3-phosphoshikimate 1-carboxyvinyltransferase, EC 2.5.1.19
   Phosphoenolpyruvate + Shikimate 5-phosphate <=> 5-O-(1-Carboxyvinyl)-3-phosphoshikimate + Phosphate  (cytosol)
   Genes: WP_013873190.1 or WP_083828145.1

7. Chorismate synthase, EC 4.2.3.5
   5-O-(1-Carboxyvinyl)-3-phosphoshikimate => Chorismate + Phosphate  (cytosol)
   Genes: WP_013874523.1

8. Anthranilate synthase, EC 4.1.3.27
   Chorismate + L-Glutamine => Anthranilate + L-Glutamate + H+ + Pyruvate  (cytosol)
   Genes: WP_013874063.1

9. Anthranilate phosphoribosyltransferase, EC 2.4.2.18
   Anthranilate + 5-Phospho-alpha-D-ribose 1-diphosphate => Diphosphate + N-(5-Phospho-D-ribosyl)anthranilate  (cytosol)
   Genes: WP_013874390.1

10. Phosphoribosylanthranilate isomerase (irreversible), EC 5.3.1.24
   N-(5-Phospho-D-ribosyl)anthranilate => 1-(2-Carboxyphenylamino)-1-deoxy-D-ribulose 5-phosphate  (cytosol)
   Genes: WP_043603659.1

11. Indole-3-glycerol-phosphate synthase, EC 4.1.1.48
   1-(2-Carboxyphenylamino)-1-deoxy-D-ribulose 5-phosphate + H+ => C'-(3-Indolyl)-glycerol 3-phosphate + CO2 + H2O  (cytosol)
   Genes: WP_013874061.1

12. Tryptophan synthase (indoleglycerol phosphate), EC 4.2.1.20
   C'-(3-Indolyl)-glycerol 3-phosphate + L-Serine => Glyceraldehyde 3-phosphate + H2O + L-Tryptophan  (cytosol)
   Genes: WP_013874059.1 and WP_050803792.1

13. Tryptophan synthase (indoleglycerol phosphate), EC 4.2.1.20
   C'-(3-Indolyl)-glycerol 3-phosphate => Glyceraldehyde 3-phosphate + Indole  (cytosol)
   Genes: WP_013874059.1 and WP_050803792.1

14. Tryptophan synthase (indole), EC 4.2.1.20
   Indole + L-Serine => H2O + L-Tryptophan  (cytosol)
   Genes: WP_013874059.1 and WP_050803792.1

15. Phenylalanine transaminase, EC 2.6.1.9
   2-Oxoglutarate + L-Phenylalanine <=> L-Glutamate + Phenylpyruvate  (cytosol)
   Genes: WP_013872375.1 or WP_013874910.1 or WP_013875129.1

16. Tyrosine transaminase, EC 2.6.1.1, 2.6.1.5, 2.6.1.57
   2-Oxoglutarate + L-Tyrosine <=> 3-(4-Hydroxyphenyl)pyruvate + L-Glutamate  (cytosol)
   Genes: WP_013872375.1 or WP_013875129.1

17. Indolepyruvate ferredoxin oxidoreductase (hydroxyphenylpyvurate)
   3-(4-Hydroxyphenyl)pyruvate + CoA + Ferredoxin (oxidized form 4:2) <=> CO2 + H+ + 4 Hydroxyphenylacetyl CoA C29H42N7O18P3S + Ferredoxin (reduced form 4:2)  (cytosol)

18. Chorismate mutase, EC 5.4.99.5
   Chorismate => Prephenate  (cytosol)

19. Prephenate dehydrogenase, EC 1.3.1.12
   NAD+ + Prephenate => 3-(4-Hydroxyphenyl)pyruvate + CO2 + NADH  (cytosol)
   Genes: WP_013873190.1

20. Prephenate dehydratase, EC 4.2.1.91
   H+ + Prephenate => CO2 + H2O + Phenylpyruvate  (cytosol)
   Genes: WP_013871797.1

Subsystem: Tyrosine, Tryptophan, and Phenylalanine Metabolism